MapMan bin: Protein biosynthesis > translation initiation > Pre-Initiation Complex (PIC) module > eIF3 mRNA-to-PIC binding complex > component eIF3g
Species: Elaeis guineensis
Database: MapMan bin assignment (PLAZA 5.0)
Identifier: 17.4.1.3.7
Parent bin: Protein biosynthesis > translation initiation > Pre-Initiation Complex (PIC) module > eIF3 mRNA-to-PIC binding complex

Genes assigned to this bin (3):
- p5.00_sc00042_p0047
- p5.00_sc00099_p0009
- p5.00_sc00069_p0008
